Organism: Oryza meridionalis

Inferred computationally, by protein orthology, from the curated rice pathway; names of forms and residue numbers follow that pathway's proteins.

Steps, following the curated links (steps without a link are placed after those that make their inputs):

Reaction 1: Phosphoglucomutase
G6P -> G1P
Compartment: cytosol
Enzyme or catalyst: phosphoglucomutase, phosphoglucomutase activity (EC 5.4.2.2)
Where:
  G6P = alpha-D-glucose 6-phosphate(2-)
  G1P = alpha-D-glucose 1-phosphate(2-)
  phosphoglucomutase = any of OMERI03G28380, OMERI10G03690
Follows, from another pathway: UTP--glucose-1-phosphate uridylyltransferase
Leads to: step 2
Leads on, in another pathway, to: UTP--glucose-1-phosphate uridylyltransferase; alpha-D-glucose 6-phosphate <=> fructose-6-phosphate [cytosol]; ADP-glucose pyrophosphorylase (AGPase); Glucose-1-phosphate adenylyltransferase (amyloplast)

Reaction 2: UTP--glucose-1-phosphate uridylyltransferase
G1P + UTP -> PPi + UDP-Glc
Compartment: cytosol
Where:
  UDP-Glc = UDP-alpha-D-glucose(2-)

Reaction 3: Sucrose-phosphate synthase
UDP-Glc + Fru(6)P -> UDP + sucrose-6-phosphate
Compartment: cytosol
Enzyme or catalyst: sucrose-phosphate synthase, sucrose-phosphate synthase activity (EC 2.4.1.14)
Where:
  Fru(6)P = beta-D-fructofuranose 6-phosphate(2-)
  sucrose-6-phosphate = sucrose 6(F)-phosphate
  sucrose-phosphate synthase = any of OMERI11G06490, OMERI08G08560, OMERI02G07270
Follows, from another pathway: UTP--glucose-1-phosphate uridylyltransferase
Leads to: step 4

Reaction 4: Sucrose-phosphatase
H2O + sucrose-6-phosphate -> Pi + Suc
Compartment: cytosol
Enzyme or catalyst: sucrose-phosphatase, sucrose-phosphate phosphatase activity (EC 3.1.3.24)
Where:
  Suc = sucrose
  sucrose-phosphatase = any of OMERI01G14680, OMERI02G04240

Reaction 5: Sucrose synthase
Fru + UDP-Glc -> Suc + UDP
Compartment: cytosol
Enzyme or catalyst: sucrose synthase, sucrose synthase activity (EC 2.4.1.13)
Where:
  Fru = D-fructose
  sucrose synthase = any of OMERI07G18580, OMERI04G05070, OMERI02G36150, OMERI03G15000, OMERI03G18830
Follows, from another pathway: UDP-glucose 4-epimerase; UTP--glucose-1-phosphate uridylyltransferase
Leads on, in another pathway, to: UTP--glucose-1-phosphate uridylyltransferase

Members (12): OMERI01G14680, OMERI02G04240, OMERI02G07270, OMERI02G36150, OMERI03G15000, OMERI03G18830, OMERI03G28380, OMERI04G05070, OMERI07G18580, OMERI08G08560, OMERI10G03690, OMERI11G06490

Pathway: Sucrose biosynthesis
Plant Reactome R-OME-1119465; GO: sucrose biosynthetic process (GO:0005986)

Parent pathway: Carbohydrate metabolism